Phospholipid biosynthesis in Acetobacterium woodii DSM 1030

Genome GCF_000247605.1 (Clostridia); 5 of 8 orthologous groups present.

- PlsC, 1-acyl-sn-glycerol-3-phosphate acyltransferase (COG0204; EC 2.3.1.51): AWO_RS04955 (WP_014355366.1, 193 aa)
  a 1-acyl-sn-glycero-3-phosphate + an acyl-CoA = a 1,2-diacyl-sn-glycero-3-phosphate + CoA
- CdsA, CDP-diglyceride synthetase (COG0575; EC 2.7.7.41): AWO_RS13115 (WP_014356905.1, 294 aa)
  a 1,2-diacyl-sn-glycero-3-phosphate + CTP + H(+) = a CDP-1,2-diacyl-sn-glycerol + diphosphate
- Cls, Phosphatidylserine/phosphatidylglycerophosphate/cardiolipin synthase (COG1502; EC 2.7.8.8): AWO_RS03620 (WP_014355110.1, 508 aa), AWO_RS14435 (WP_014357158.1, 487 aa)
  a CDP-1,2-diacyl-sn-glycerol + L-serine = a 1,2-diacyl-sn-glycero-3-phospho-L-serine + CMP + H(+)
- PgsA, Phosphatidylglycerophosphate synthase (COG0558; EC 2.7.8.5): AWO_RS10070 (WP_041668676.1, 179 aa), AWO_RS17075 (WP_014357656.1, 177 aa)
  a CDP-1,2-diacyl-sn-glycerol + sn-glycerol 3-phosphate = a 1,2-diacyl-sn-glycero-3-phospho-(1'-sn-glycero-3'-phosphate) + CMP + H(+)
- PgpB, Membrane-associated phospholipid phosphatase (COG0671; EC 3.1.3.27): AWO_RS14065 (WP_041669024.1, 193 aa), AWO_RS14805 (WP_014357227.1, 178 aa)
  a 1,2-diacyl-sn-glycero-3-phospho-(1'-sn-glycero-3'-phosphate) + H2O = a 1,2-diacyl-sn-glycero-3-phospho-(1'-sn-glycerol) + phosphate
Not found in this genome: PlsB (COG2937), Psd (COG0688), PgpA (COG1267)
